Oribacterium_sp._NK2B42_[OrispNK2B42_FD]-draft (thh32/MiMiC2): glutathione-mediated detoxification I
Organism: Oribacterium sp. NK2B42
7 reactions and 2 genes.

- H2O + L-Cysteine → H+ + NH3 + Pyruvate + H2S in the cytosol. L-Cysteine hydrogen-sulfide-lyase (deaminating; pyruvate-forming) (EC 4.4.1.13, 4.4.1.6, 4.4.1.8), encoded by scaffold00001_197094_198368 or scaffold00033_35586_34327. KEGG R00782; MetaNetX MNXR96994.
- H2O + L-Cystine ⇌ NH3 + Pyruvate + Thiocysteine in the cytosol. L-Cystine L-Cysteine-lyase (deaminating) (EC 4.4.1.13, 4.4.1.6, 4.4.1.8), encoded by scaffold00001_197094_198368 or scaffold00033_35586_34327. KEGG R02408; MetaNetX MNXR96943.
- H2O + Cystathionine → NH3 + Pyruvate + Homocysteine in the cytosol. Cystathionine L-homocysteine-lyase (deaminating) (EC 4.4.1.13, 4.4.1.6, 4.4.1.8), encoded by scaffold00001_197094_198368 or scaffold00033_35586_34327.
- H2O + Selenocystathionine → NH3 + Pyruvate + Selenohomocysteine in the cytosol. Selenocystathionine L-homocysteine-lyase (deaminating) (EC 4.4.1.13, 4.4.1.6, 4.4.1.8), encoded by scaffold00001_197094_198368 or scaffold00033_35586_34327. KEGG R04941; MetaNetX MNXR104316.
- H2O + H+ + S-Alkyl-L-cysteine → NH3 + Pyruvate + Alkyl thiol in the cytosol. S-Alkyl-L-cysteine alkylthiol-lyase (deaminating) (EC 4.4.1.13, 4.4.1.6, 4.4.1.8), encoded by scaffold00001_197094_198368 or scaffold00033_35586_34327. KEGG R02953; MetaNetX MNXR107849.
- H2O + H+ + S-Aryl-L-cysteine → NH3 + Pyruvate + RSH in the cytosol. RS-CH2-CH(NH3+)COO- thiol-lyase (deaminating) (EC 4.4.1.13, 4.4.1.6, 4.4.1.8), encoded by scaffold00001_197094_198368 or scaffold00033_35586_34327. KEGG R03528; MetaNetX MNXR108231.
- H2O + (2R)-2-azaniumyl-4-{[(2R)-2-azaniumyl-2-carboxylatoethyl]sulfanyl}butanoate → NH3 + Pyruvate + Homocysteine in the cytosol. L-cystathionine L-homocysteine-lyase (deaminating; pyruvate-forming) (EC 4.4.1.13, 4.4.1.6, 4.4.1.8), encoded by scaffold00001_197094_198368 or scaffold00033_35586_34327.

Genes: scaffold00001_197094_198368, scaffold00033_35586_34327